Photosynthesis > photophosphorylation > chlororespiration > NADH dehydrogenase-like (NDH) complex > membrane subcomplex M
Dioscorea dumetorum, MapMan bin assignment (PLAZA 5.0)

Identifier: 1.1.8.1.1
Parent bin: Photosynthesis > photophosphorylation > chlororespiration > NADH dehydrogenase-like (NDH) complex
Child terms with annotated genes: Photosynthesis > photophosphorylation > chlororespiration > NADH dehydrogenase-like (NDH) complex > membrane subcomplex M > component NdhB (1); Photosynthesis > photophosphorylation > chlororespiration > NADH dehydrogenase-like (NDH) complex > membrane subcomplex M > component NdhC (1)

Photosynthesis > photophosphorylation > chlororespiration > NADH dehydrogenase-like (NDH) complex > membrane subcomplex M > component NdhB (1):
DDU747G0002

Photosynthesis > photophosphorylation > chlororespiration > NADH dehydrogenase-like (NDH) complex > membrane subcomplex M > component NdhC (1):
DDU581G0012
